Gut microbiome atlas model msp_1826: Reactions with no subsystem (part 2 of 3)
Organism: unclassified Barnesiellaceae (metagenomic species pangenome msp_1826)
480 reactions.

reaction | equation | compartment | EC | gene rule | PMID
thiazole phosphate synthesis (xylulose 5-phosphate), yeast-specific | Glycine + H+ + L-Cysteine + D-Xylulose5-phosphate + O-Acetyl-L-homoserine => 3 H2O + CO2 + NH3 + Pyruvate + Acetate + GABA + 4-Methyl-5--2-phosphoethyl-thiazole | cytosol | - | - | -
L-methionine:thioredoxin-disulfide S-oxidoreductase | H2O + L-Methionine + trdox <=> trdrd + L-Methionine (S)-S-oxide | cytosol | 1.8.4.11, 1.8.4.13 | - | -
2'-Deoxyribonucleoside diphosphate:oxidized-thioredoxin | trdrd + Ribonucleoside diphosphate => H2O + 2'-Deoxyribonucleoside diphosphate + trdox | cytosol | 1.17.4.1 | - | -
peptide-methionine:thioredoxin-disulfide S-oxidoreductase | H2O + trdox + Peptide-L-methionine <=> trdrd + Peptide-L-methionine (R)-S-oxide | cytosol | 1.8.4.12 | - | -
2'-Deoxyribonucleoside triphosphate:oxydized-thioredoxin | Ribonucleoside triphosphate + trdrd => H2O + 2'-Deoxyribonucleoside triphosphate + trdox | cytosol | 1.17.4.2 | - | -
L-methionine:thioredoxin-disulfide S-oxidoreductase [L-methionine | H2O + L-Methionine + trdox <=> trdrd + L-Methionine (R)-S-oxide | cytosol | 1.8.4.14 | - | -
S-(5-deoxy-D-ribos-5-yl)-L-homocysteine homocysteine-lyase | H2O + S-Ribosylhomocysteine => D-Ribose + Homocysteine | cytosol | 4.4.1.21 | - | -
N-D-ribosylpurine ribohydrolase | H2O + Nebularine <=> D-Ribose + Purine | cytosol | 3.2.2.1 | - | -
Purine nucleoside:orthophosphate ribosyltransferase | Phosphate + H+ + Nebularine <=> Purine + Ribose 1-phosphate | cytosol | 2.4.2.1 | - | -
Pyrimidine-nucleoside:orthophosphate alpha-D-ribosyltransferase | Phosphate + N-D-Ribosylpyrimidine <=> Pyrimidine + Ribose 1-phosphate | cytosol | 2.4.2.2 | - | -
citrate hydro-lyase | Citrate <=> Isocitrate | cytosol | 4.2.1.3 | - | -
alpha-D-Glucosiduronate glucuronohydrolase | H2O + alpha-D-Glucuronoside => Alcohol + Glucuronate | cytosol | 3.2.1.139 | - | -
Lactose 6-phosphate galactohydrolase | H2O + Lactose-6-phosphate => Phosphate + H+ + LACT | cytosol | 3.2.1.23 | - | -
Lactose galactohydrolase | H2O + LACT => D-Glucose + Galactose | cytosol | 3.2.1.108, 3.2.1.23 | - | -
aldose-1-epimerase | beta D-Galactose <=> Galactose | cytosol | 5.1.3.3 | - | -
butanoate:NAD+ delta2-oxidoreductase | NADH + H+ + 2-Butenoate => NAD + Butyrate | cytosol | 1.3.1.31 | - | -
Isomaltose 6-alpha-D-glucanohydrolase | H2O + Brachiose => 2 D-Glucose | cytosol | 3.2.1.10 | - | -
N-Acyl-O-acetylneuraminate O-acetylesterase | H2O + N-Acetyl-O-acetylneuraminate => Acetate + H+ + Neu5Ac | cytosol | 3.1.1.53 | - | -
omega-N-(ADP-D-ribosyl)-L-arginine ADP-ribosylhydrolase | H2O + N(omega)-(ADP-D-ribosyl)-L-arginine <=> L-Arginine + ADPribose | cytosol | 3.2.2.19 | - | -
protein-omega-N-(ADP-D-ribosyl)-L-arginine ADP-ribosylhydrolase | H2O + Protein-Nomega-(ADP-D-ribosyl)-L-arginine <=> ADPribose + L-Arginyl-protein | cytosol | 3.2.2.19 | - | -
N-Sulfo-D-glucosamine sulfohydrolase | H2O + N-Sulfo-D-glucosamine => Sulfate + GLUM | cytosol | 3.10.1.1 | - | -
Pyrimidine-5'-nucleotide phosphoribo(deoxyribo)hydrolase | H2O + Pyrimidine 5'-nucleotide => 3 H+ + ribose-5-phosphate + Pyrimidine | cytosol | 3.2.2.10 | - | -
Shikimate:NADP+ 5-oxidoreductase | NADPH + H+ + 5-Dehydroshikimate => NADP + Shikimate | cytosol | 1.1.1.25 | - | -
5alpha-cholestan-3-one:NADP+ delta7-oxidoreductase | NADPH + H+ + Cholestenone => NADP + 5alpha-Cholestan-3-one | cytosol | 1.3.1.22 | - | -
Hydorogen-peroxide:hydrogen-peroxide oxidoreductase | 3 O2 + 2 3-Hydroxyanthranilate => 3 H2O2 + Cinnavalininate | cytosol | 1.11.1.6 | - | -
2-Acyl-sn-glycero-3-phosphocholine acylhydrolase | H2O + 3-Lysolecithin => Carboxylic acid + H+ + Glycerophosphocholine | cytosol | 3.1.1.5 | - | -
D-O-Phosphoserine phosphohydrolase | H2O + D-O-Phosphoserine => Phosphate + H+ + D-Serine | cytosol | 3.1.3.3 | - | -
2-Propyn-1-al:NAD+ oxidoreductase | H2O + NAD + 2-Propyn-1-al => NADH + 2 H+ + Propynoate | cytosol | 1.2.1.3 | - | -
dTDPglucose 4-epimerase | dTDPglucose <=> dTDP-galactose | cytosol | 5.1.3.2 | - | -
2-Acetolactate methylmutase | 2-Oxo-3-hydroxyisovalerate => ALCTT | cytosol | 5.4.99.3, 1.1.1.86 | - | -
3'-Ribonucleotide phosphohydrolase | H2O + 3'-Ribonucleotide => Phosphate + H+ + Ribonucleoside | cytosol | 3.1.3.6 | - | -
Nucleoside-2',3'-cyclic-phosphate 3'-nucleotidohydrolase | H2O + 2',3'-Cyclic nucleotide => Nucleoside 3'-phosphate | cytosol | 3.1.4.16 | - | -
Galactosylglycerol galactohydrolase | H2O + Galactosylglycerol => Glycerol + Galactose | cytosol | 3.2.1.23 | - | -
(S,S)-Butane-2,3-diol:NAD+ oxidoreductase | NAD + (S,S)-2,3-Butanediol <=> NADH + H+ + (S)-Acetoin | cytosol | 1.1.1.76 | - | -
Digalactosylceramide galactohydrolase | H2O + Digalactosylceramide => Galactose + Cerebroside | cytosol | 3.2.1.22 | - | -
Trihexosylceramide N-acetylhexosaminohydrolase | H2O + Globoside => N-Acetyl-D-chondrosamine + Trihexosylceramide | cytosol | 3.2.1.52 | - | -
3-Phospho-D-erythronate hydro-lyase | 3-Phospho-D-erythronate <=> H2O + Phosphoenol-4-deoxy-3-tetrulosonate | cytosol | 4.2.1.11 | - | -
(S)-4-Amino-5-oxopentanoate:NADP+ 5-oxidoreductase | NADP + Phosphate + L-Glutamate1-semialdehyde <=> NADPH + L-Glutamyl 1-phosphate | cytosol | 1.2.1.41 | - | -
Androstan-3alpha,17beta-diol:NAD+ oxidoreductase | NADH + H+ + Androstanolone => NAD + Androstan-3alpha,17beta-diol | cytosol | 1.1.1.53 | - | -
Glycodeoxycholate amidohydrolase | H2O + Glycodeoxycholate <=> Glycine + Deoxycholate | cytosol | 3.5.1.24 | - | -
Taurodeoxycholate amidohydrolase | H2O + Taurodeoxycholate <=> Taurine + Deoxycholate | cytosol | 3.5.1.24 | - | -
1-(1-Alkenyl)-sn-glycero-3-phosphocholine acylhydrolase | H2O + 1-Alkenylglycerophosphocholine => H+ + Glycerophosphocholine + Alkenate | cytosol | 3.1.1.5 | - | -
rxn03129 | FADH2 + 3alpha,7alpha-Dihydroxy-5beta-cholest-24-enoyl-CoA => FAD + 3alpha,7alpha-Dihydroxy-5beta-cholestanoyl-CoA | cytosol | 1.3.99.- | - | -
rxn03148 | FADH2 + 3alpha,7alpha,12alpha-Trihydroxy-5beta-cholest-24-enoyl-CoA => FAD + 3alpha,7alpha,12alpha-Trihydroxy-5beta-cholestanoyl-CoA | cytosol | 1.3.99.- | - | -
ATP:L-methione S-adenosyltransferase | H2O + ATP + Selenomethionine <=> Phosphate + PPi + Se-Adenosylselenomethionine | cytosol | 2.5.1.6 | - | -
dTDP-6-deoxy-L-mannose:NADP+ 4-oxidoreductase | NADPH + H+ + GDP-4-oxo-L-rhamnose => NADP + GDP-L-rhamnose | cytosol | 1.1.1.133 | - | -
rxn03282 | NAD + 5beta-Cholestane-3alpha,7alpha,26-triol <=> NADH + H+ + 3alpha,7alpha-Dihydroxy-5beta-cholestan-26-al | cytosol | 1.1.1.1 | - | -
3alpha,7alpha-Dihydroxy-5beta-cholestan-26-al:NAD+ oxidoreductase | H2O + NAD + 3alpha,7alpha-Dihydroxy-5beta-cholestan-26-al => NADH + 2 H+ + 3alpha,7alpha-Dihydroxy-5beta-cholestanate | cytosol | 1.2.1.3 | - | -
ATP:adenylylsulfate 3'-phosphotransferase | ATP + Adenylylselenate <=> ADP + H+ + 3'-Phosphoadenylylselenate | cytosol | 2.7.1.25 | - | -
Undecaprenyl-diphospho-N-acetylmuramoyl-(N-acetylglucosamine)- | ATP + NH3 + Undecaprenyl-diphospho-N-acetylmuramoyl--N-acetylglucosamine-L-ala-D-glu-meso-2-6-diaminopimeloyl-D-ala-D-ala => ADP + Phosphate + H+ + Undecaprenyl-diphospho-N-acetylmuramoyl-(N-acetylglucosamine)-L-alanyl-D-glutaminyl-meso-2,6-diaminopimeloyl-D-alanyl-D-alanine | cytosol | 6.3.1.2 | - | -
Gal-beta1->3GalNAc-beta1->4Gal-beta1->4Glc-beta1->1'Cer | H2O + GA1 => Galactose + GA2 | cytosol | 3.2.1.23 | - | -
beta-D-Galactosyl-1,4-beta-D-glucosylceramide | H2O + GA2 => N-Acetyl-D-chondrosamine + LacCer | cytosol | 3.2.1.52 | - | -
Acylneuraminyl hydrolase | H2O + GQ1 => Neu5Ac + GT1b | cytosol | 3.2.1.18 | - | -
rxn03467 | H2O + GT1b => Neu5Ac + GD1b | cytosol | 3.2.1.18 | - | -
Mercaptoethanol:cyanide sulfurtransferase | HCN + Thioglycol <=> H+ + Ethanol + Thiocyanate | cytosol | 2.8.1.2 | - | -
rxn03548 | trans-3-Chloro-2-propene-1-ol => 2 H+ + 3-Chloroallyl aldehyde | cytosol | 1.1.1.1 | - | -
ADPglucose:sn-glycerol-3-phosphate 2-beta-D-glucosyltransferase | H2O + 3-Chloroallyl aldehyde => 3 H+ + cis-3-Chloroacrylic acid | cytosol | 1.2.1.3 | - | -
rxn03549 | cis-3-Chloro-2-propene-1-ol => 2 H+ + 3-Chloroallyl aldehyde | cytosol | 1.1.1.1 | - | -
2-Hydroxy-5-methyl-cis,cis-muconic semialdehyde formylhydrolase | H2O + 2-Hydroxy-5-methyl-cis,cis-muconic semialdehyde => Formate + H+ + 2-Oxohex-trans-4-enoate | cytosol | 3.7.1.9 | - | -
Formyl-L-methionyl peptide amidohydrolase | H2O + Formyl-L-methionyl peptide <=> Formate + H+ + Methionyl peptide | cytosol | 3.5.1.88 | - | -
(R)-2-Hydroxyacid:NADP+ oxidoreductase | NADP + (S)-3-Sulfolactate <=> NADPH + H+ + 3-Sulfopyruvate | cytosol | 1.1.1.272 | - | -
rxn04286 | dTDP-4-oxo-6-deoxy-D-glucose <=> dTDP-3-oxo-6-deoxy-D-glucose | cytosol | - | - | -
ferreirin:NADP+ oxidoreductase | NADPH + H+ + Dehydroferreirin <=> NADP + Ferreirin | cytosol | 1.3.1.45 | - | -
rxn04866 | NADPH + H+ + GDP-4-keto-6-L-deoxygalactose => NADP + GDP-L-fucose | cytosol | 1.1.1.271 | - | -
GDP-L-fucose:beta-D-galactosyl-R 2-fucosyltransferase | GDP-L-fucose + beta-D-Galactosyl-R <=> GDP + alpha-L-Fucosyl-1,2-beta-D-galactosyl-R | cytosol | 2.4.1.69 | - | -
di-trans,poly-cis-decaprenyl-diphosphate:isopentenyl-diphosphate | Isopentenyldiphosphate + all trans Decaprenyl diphosphate => PPi + Bactoprenyl diphosphate | cytosol | 2.5.1.31 | - | -
murein polymerizing transglycosylase 2 (three linked units) | Undecaprenyl-diphospho-N-acetylmuramoyl--N-acetylglucosamine-L-ala-D-glu-meso-2-6-diaminopimeloyl-D-ala-D-ala + two linked disacharide pentapeptide murein units (uncrosslinked, middle of chain) <=> Bactoprenyl diphosphate + three linked disacharide pentapeptide murein units (uncrosslinked, middle of chain) | cytosol | - | - | -
murein crosslinking transpeptidase 1A:(A2pm->D-ala) (periplasm) | three linked disacharide pentapeptide murein units (uncrosslinked, middle of chain) <=> 2 D-Alanine + three disacharide linked murein units (pentapeptide crosslinked tetrapeptide (A2pm->D-ala) tetrapeptide corsslinked tetrapeptide (A2pm->D-ala)) (middle of chain) | cytosol | - | - | -
murein D,D-carboxypeptidase (murein5px4p) (periplasm) | H2O + two disacharide linked murein units, pentapeptide crosslinked tetrapeptide (A2pm->D-ala) (middle of chain) <=> D-Alanine + two disacharide linked murein units, tetrapeptide corsslinked tetrapeptide (A2pm->D-ala) (middle of chain) | cytosol | 3.4.16.4 | - | -
murein D,D-carboxypeptidase (murein5px4px4p) (periplasm) | H2O + three disacharide linked murein units (pentapeptide crosslinked tetrapeptide (A2pm->D-ala) tetrapeptide corsslinked tetrapeptide (A2pm->D-ala)) (middle of chain) <=> D-Alanine + three disacharide linked murein units (tetrapeptide crosslinked tetrapeptide (A2pm->D-ala) & tetrapeptide corsslinked tetrapeptide (A2pm->D-ala)) (middle of chain) | cytosol | 3.4.16.4 | - | -
murein D,D-carboxypeptidase (murein5p5p) (periplasm) | H2O + two linked disacharide pentapeptide murein units (uncrosslinked, middle of chain) <=> D-Alanine + two linked disacharide pentapeptide and tetrapeptide murein units (uncrosslinked, middle of chain) | cytosol | 3.4.16.4 | - | -
murein D,D-carboxypeptidase (murein5p4p) (periplasm) | H2O + two linked disacharide pentapeptide and tetrapeptide murein units (uncrosslinked, middle of chain) <=> D-Alanine + two linked disacharide tetrapeptide murein units (uncrosslinked, middle of chain) | cytosol | 3.4.16.4 | - | -
murein D,D-carboxypeptidase (murein5p3p) (periplasm) | H2O + two linked disacharide pentapeptide and tripeptide murein units (uncrosslinked, middle of chain) <=> D-Alanine + two linked disacharide tetrapeptide and tripeptide murein units (uncrosslinked, middle of chain) | cytosol | 3.4.16.4 | - | -
murein L,D-carboxypeptidase (murein4p3p) (periplasm) | H2O + two linked disacharide tetrapeptide and tripeptide murein units (uncrosslinked, middle of chain) <=> D-Alanine + two linked disacharide tripeptide murein units (uncrosslinked, middle of chain) | cytosol | 3.4.17.13 | - | -
murein D,D-endopeptidase (murein5px4p) (periplasm) | H2O + two disacharide linked murein units, pentapeptide crosslinked tetrapeptide (A2pm->D-ala) (middle of chain) <=> two linked disacharide pentapeptide and tetrapeptide murein units (uncrosslinked, middle of chain) | cytosol | - | - | -
5'-ribonucleotide phosphohydrolase | H2O + 5'-Ribonucleotide => Phosphate + H+ + Ribonucleoside | cytosol | 3.1.3.5 | - | -
FACOAL140(ISO) | ATP + CoA + H+ + fa1 => PPi + AMP + fa1coa | cytosol | 6.2.1.3 | - | -
isotetradecanoyl-1-acylglycerol-3-phosphate O-acyltransferase | fa1coa + 1-isotetradecanoyl-sn-glycerol 3-phosphate => CoA + 1,2-diisotetradecanoyl-sn-glycerol 3-phosphate | cytosol | 2.3.1.51 | - | -
isotetradecanoyl-phosphatidic acid phosphatase | H2O + 1,2-diisotetradecanoyl-sn-glycerol 3-phosphate => Phosphate + H+ + 1,2-Diisotetradecanoyl-sn-glycerol | cytosol | 3.1.3.4 | - | -
isotetradecanoyl-Diacylglycerol kinase | ATP + 1,2-Diisotetradecanoyl-sn-glycerol => ADP + 1,2-diisotetradecanoyl-sn-glycerol 3-phosphate | cytosol | 2.7.1.107 | - | -
FACOAL150(anteiso) | ATP + CoA + H+ + fa4 => PPi + AMP + fa4coa | cytosol | 6.2.1.3 | - | -
anteisopentadecanoyl-1-acylglycerol-3-phosphate O-acyltransferase | fa4coa + 1-anteisopentadecanoyl-sn-glycerol 3-phosphate => CoA + 1,2-dianteisopentadecanoyl-sn-glycerol 3-phosphate | cytosol | 2.3.1.51 | - | -
anteisopentadecanoyl-phosphatidic acid phosphatase | H2O + 1,2-dianteisopentadecanoyl-sn-glycerol 3-phosphate => Phosphate + H+ + 1,2-Dianteisopentadecanoyl-sn-glycerol | cytosol | 3.1.3.4 | - | -
anteisopentadecanoyl-Diacylglycerol kinase | ATP + 1,2-Dianteisopentadecanoyl-sn-glycerol => ADP + 1,2-dianteisopentadecanoyl-sn-glycerol 3-phosphate | cytosol | 2.7.1.107 | - | -
FACOAL150(ISO) | ATP + CoA + H+ + fa3 => PPi + AMP + fa3coa | cytosol | 6.2.1.3 | - | -
isopentadecanoyl-1-acylglycerol-3-phosphate O-acyltransferase | fa3coa + 1-isopentadecanoyl-sn-glycerol 3-phosphate => CoA + 1,2-diisopentadecanoyl-sn-glycerol 3-phosphate | cytosol | 2.3.1.51 | - | -
isopentadecanoyl-phosphatidic acid phosphatase | H2O + 1,2-diisopentadecanoyl-sn-glycerol 3-phosphate => Phosphate + H+ + 1,2-Diisopentadecanoyl-sn-glycerol | cytosol | 3.1.3.4 | - | -
isopentadecanoyl-Diacylglycerol kinase | ATP + 1,2-Diisopentadecanoyl-sn-glycerol => ADP + 1,2-diisopentadecanoyl-sn-glycerol 3-phosphate | cytosol | 2.7.1.107 | - | -
FACOAL160(ISO) | ATP + CoA + H+ + fa6 => PPi + AMP + fa6coa | cytosol | 6.2.1.3 | - | -
isohexadecanoyl-1-acylglycerol-3-phosphate O-acyltransferase | fa6coa + 1-isohexadecanoyl-sn-glycerol 3-phosphate => CoA + 1,2-diisohexadecanoyl-sn-glycerol 3-phosphate | cytosol | 2.3.1.51 | - | -
isohexadecanoyl-phosphatidic acid phosphatase | H2O + 1,2-diisohexadecanoyl-sn-glycerol 3-phosphate => Phosphate + H+ + 1,2-Diisohexadecanoyl-sn-glycerol | cytosol | 3.1.3.4 | - | -
isohexadecanoyl-Diacylglycerol kinase | ATP + 1,2-Diisohexadecanoyl-sn-glycerol => ADP + 1,2-diisohexadecanoyl-sn-glycerol 3-phosphate | cytosol | 2.7.1.107 | - | -
FACOAL170(anteiso) | ATP + CoA + H+ + fa12 => PPi + AMP + fa12coa | cytosol | 6.2.1.3 | - | -
anteisoheptadecanoyl-1-acylglycerol-3-phosphate O-acyltransferase | fa12coa + 1-anteisoheptadecanoyl-sn-glycerol 3-phosphate => CoA + 1,2-dianteisoheptadecanoyl-sn-glycerol 3-phosphate | cytosol | 2.3.1.51 | - | -
anteisoheptadecanoyl-phosphatidic acid phosphatase | H2O + 1,2-dianteisoheptadecanoyl-sn-glycerol 3-phosphate => Phosphate + H+ + 1,2-Dianteisoheptadecanoyl-sn-glycerol | cytosol | 3.1.3.4 | - | -
anteisoheptadecanoyl-Diacylglycerol kinase | ATP + 1,2-Dianteisoheptadecanoyl-sn-glycerol => ADP + 1,2-dianteisoheptadecanoyl-sn-glycerol 3-phosphate | cytosol | 2.7.1.107 | - | -
FACOAL170(ISO) | ATP + CoA + H+ + fa11 => PPi + AMP + fa11coa | cytosol | 6.2.1.3 | - | -
isoheptadecanoyl-1-acylglycerol-3-phosphate O-acyltransferase | fa11coa + 1-isoheptadecanoyl-sn-glycerol 3-phosphate => CoA + 1,2-diisoheptadecanoyl-sn-glycerol 3-phosphate | cytosol | 2.3.1.51 | - | -
isoheptadecanoyl-phosphatidic acid phosphatase | H2O + 1,2-diisoheptadecanoyl-sn-glycerol 3-phosphate => Phosphate + H+ + 1,2-Diisoheptadecanoyl-sn-glycerol | cytosol | 3.1.3.4 | - | -
isoheptadecanoyl-Diacylglycerol kinase | ATP + 1,2-Diisoheptadecanoyl-sn-glycerol => ADP + 1,2-diisoheptadecanoyl-sn-glycerol 3-phosphate | cytosol | 2.7.1.107 | - | -
tetradecanoyl-ACP:[acyl-carrier-protein] transferase | CoA + Myristoyl-ACP <=> Myristoyl-CoA + ACP | cytosol | 2.3.1.1 | - | -
myristoyl-1-acylglycerol-3-phosphate O-acyltransferase | Myristoyl-CoA + 1-tetradecanoyl-sn-glycerol 3-phosphate => CoA + 1,2-ditetradecanoyl-sn-glycerol 3-phosphate | cytosol | 2.3.1.51 | - | -
Phosphatidate phosphatase (n-C14:0) | H2O + 1,2-ditetradecanoyl-sn-glycerol 3-phosphate => Phosphate + H+ + 1,2-Diacyl-sn-glycerol ditetradecanoyl | cytosol | 3.1.3.4 | - | -
diacylglycerol kinase (n-C14:0) | ATP + 1,2-Diacyl-sn-glycerol ditetradecanoyl => ADP + 1,2-ditetradecanoyl-sn-glycerol 3-phosphate | cytosol | 2.7.1.107 | - | -
1-tetradec-7-enoyl-sn-glycerol 3-phosphate O-acyltransferase (n-C14:1) | Tetradecenoyl-ACP + 1-tetradec-7-enoyl-sn-glycerol 3-phosphate <=> ACP + 1,2-ditetradec-7-enoyl-sn-glycerol 3-phosphate | cytosol | 2.3.1.51 | - | -
1-octadec-7-enoyl-sn-glycerol 3-phosphate O-acyltransferase (n-C18:1) | Octadecenoyl-ACP + 1-octadec-11-enoyl-sn-glycerol 3-phosphate <=> ACP + 1,2-dioctadec-11-enoyl-sn-glycerol 3-phosphate | cytosol | 2.3.1.51 | - | -
Phosphatidate phosphatase (n-C18:1) | H2O + 1,2-dioctadec-11-enoyl-sn-glycerol 3-phosphate => Phosphate + H+ + 1,2-Diacyl-sn-glycerol dioctadec-11-enoyl | cytosol | 3.1.3.4 | - | -
diacylglycerol kinase (n-C18:1) | ATP + 1,2-Diacyl-sn-glycerol dioctadec-11-enoyl => ADP + 1,2-dioctadec-11-enoyl-sn-glycerol 3-phosphate | cytosol | 2.7.1.107 | - | -
Phosphatidate phosphatase (n-C14:1) | H2O + 1,2-ditetradec-7-enoyl-sn-glycerol 3-phosphate => Phosphate + H+ + 1,2-Diacyl-sn-glycerol ditetradec-7-enoyl | cytosol | 3.1.3.4 | - | -
diacylglycerol kinase (n-C14:1) | ATP + 1,2-Diacyl-sn-glycerol ditetradec-7-enoyl => ADP + 1,2-ditetradec-7-enoyl-sn-glycerol 3-phosphate | cytosol | 2.7.1.107 | - | -
rxn05778 | NADH + NH3 + 2-Oxo acid => H2O + NAD + alpha-Amino acid | cytosol | 1.4.1.1, 1.4.1.2, 1.4.1.3, 1.4.1.4, 1.4.1.5, 1.4.1.7, 1.4.1.8, 1.4.1.9, 1.4.1.10, 1.4.1.12, 1.4.1.15, 1.4.1.19, 1.4.1.20 | - | -
rxn05779 | NADPH + NH3 + 2-Oxo acid => H2O + NADP + alpha-Amino acid | cytosol | 1.4.1.1, 1.4.1.2, 1.4.1.3, 1.4.1.4, 1.4.1.5, 1.4.1.7, 1.4.1.8, 1.4.1.9, 1.4.1.10, 1.4.1.12, 1.4.1.15, 1.4.1.19, 1.4.1.20 | - | -
Aldehyde:NAD+ oxidoreductase | H2O + NAD + RCHO => NADH + Carboxylic acid + 2 H+ | cytosol | 1.2.1.3 | - | -
Secondary_alcohol:NAD+ oxidoreductase | NADH + H+ + Ketone => NAD + Secondary alcohol | cytosol | 1.1.1.1 | - | -
Orthophosphoric-monoester phosphohydrolase (alkaline optimum) | H2O + Phosphate monoester => Phosphate + Alcohol + H+ | cytosol | 3.1.3.1, 3.1.3.2 | - | -
L-Histidinal:NAD+ oxidoreductase | 2 NADH + H+ + L-Histidine => H2O + 2 NAD + L-Histidinal | cytosol | 1.1.1.23 | - | -
2-Lysophosphatidylcholine acylhydrolase | 2 H2O + Lecithin => 2 Carboxylic acid + 2 H+ + Glycerophosphocholine | cytosol | 3.1.1.5 | - | -
triacylglycerol acylhydrolase | H2O + Triglyceride => Carboxylic acid + H+ + 1,2-Diacyl-sn-glycerol | cytosol | 3.1.1.3, 3.1.1.34, 3.1.1.79 | - | -
1,2-Diacyl-sn-glycerol acylhydrolase | H2O + 1,2-Diacyl-sn-glycerol => Carboxylic acid + H+ + 2-Glyceride | cytosol | 3.1.1.3 | - | -
acyl-[acyl-carrier-protein]:NAD+ oxidoreductase | NADH + H+ + trans-2,3-Dehydroacyl-[acyl-carrier protein] => NAD + Acyl-[acyl-carrier protein] | cytosol | 1.3.1.9 | - | -
NADH:ubiquinone oxidoreductase | NADH + H+ + Q => NAD + QH2 | cytosol | 1.6.5.3 | - | -
Protein-tyrosine-phosphate phosphohydrolase | H2O + Protein tyrosine phosphate => Phosphate + H+ + Protein tyrosine | cytosol | 3.1.3.48 | - | -
Protein glutamine amidohydrolase | H2O + Protein glutamine => NH3 + Protein glutamate | cytosol | 3.5.1.44 | - | -
ATP:N-acyl-D-mannosamine 6-phosphotransferase | ATP + N-Acyl-D-mannosamine => ADP + N-Acyl-D-mannosamine 6-phosphate | cytosol | 2.7.1.60 | - | -
Hydorogen-peroxide:hydrogen-peroxide oxidoreductase | 2 O2 + 2 3-Hydroxyanthranilate => 2 H2O2 + 2 H+ + Cinnavalininate | cytosol | 1.11.1.6 | - | -
rxn06285 | S-Adenosyl-L-methionine + DNA adenine => S-Adenosyl-homocysteine + H+ + DNA 6-methylaminopurine | cytosol | 2.1.1.72 | - | -
tRNA-uridine uracilmutase | tRNA uridine => tRNA pseudouridine | cytosol | 5.4.99.12 | - | -
alpha-L-fucoside fucohydrolase | H2O + alpha-L-Fucoside => Alcohol + L-Fucose | cytosol | 3.2.1.51 | - | -
ADP-D-ribosyl-[dinitrogen reductase] ADPribosylhydrolase | H2O + ADP-D-ribosyl-[dinitrogen reductase] <=> ADP-D-ribose + [Dinitrogen reductase] | cytosol | 3.2.2.24 | - | -
rxn06394 | H2O + GM3 => Neu5Ac + LacCer | cytosol | 3.2.1.18 | - | -
tRNA-guanine:queuine tRNA-ribosyltransferase | Base Q + tRNA guanine => H+ + Guanine + tRNA queuine | cytosol | 2.4.2.29 | - | -
NADH:protein-disulfide oxidoreductase | NAD + Protein dithiol => NADH + H+ + Protein disulfide | cytosol | 1.8.1.8 | - | -
NADPH:protein-disulfide oxidoreductase | NADP + Protein dithiol <=> NADPH + H+ + Protein disulfide | cytosol | 1.8.1.8 | - | -
UDPglucose:poly(glycerol-phosphate) alpha-D-glucosyltransferase | UDP-glucose + (Glycerophosphate)n <=> UDP + alpha-D-Glucosylpoly(glycerol phosphate) | cytosol | 2.4.1.52 | - | -
S-(2-Hydroxyacyl)glutathione hydrolase | H2O + S-(2-Hydroxyacyl)glutathione => GSH + 2-Hydroxy carboxylate | cytosol | 3.1.2.6 | - | -
Aminoacyl-tRNA aminoacylhydrolase | H2O + N-Substituted aminoacyl-tRNA => H+ + tRNA + N-Substituted amino acid | cytosol | 3.1.1.29 | - | -
Digalactosyl-diacylglycerol galactohydrolase | H2O + DGDG => Galactose + MGDG | cytosol | 3.2.1.22 | - | -
Biotin:apo-[acetyl-CoA:carbondioxide ligase (ADP-forming)] ligase | ATP + H+ + BIOT + Apo-[acetyl-CoA carboxylase] => PPi + AMP + Holo-[acetyl-CoA carboxylase] | cytosol | 6.3.4.15 | - | -
rxn06760 | H2O + GD1a => Neu5Ac + GM1 | cytosol | 3.2.1.18 | - | -
D-Galactosyl-N-acetyl-D-galactosaminyl-(N-acetylneuraminyl)-D- | H2O + GM1 => Galactose + GM2 | cytosol | 3.2.1.23 | - | -
rxn06752 | H2O + GM2 => Neu5Ac + GA2 | cytosol | 3.2.1.18 | - | -
Formate acetyltransferase-glycine | S-Adenosyl-L-methionine + Dihydroflavodoxin + [Formate C-acetyltransferase]-glycine <=> L-Methionine + 5'-Deoxyadenosine + Flavodoxin semiquinone + [Formate C-acetyltransferase]-glycin-2-yl radical | cytosol | 1.97.1.4 | - | -
Cyanoglycoside glucohydrolase | H2O + Cyanoglycoside => D-Glucose + Cyanohydrin | cytosol | 3.2.1.21 | - | -
rxn06889 | cis-3-Chloro-2-propene-1-ol => 2 H+ + cis-3-Chloroallyl aldehyde | cytosol | 1.1.1.1 | - | -
rxn07056 | H2O + Amide => NH3 + Carboxylic acid | cytosol | 3.5.1.1, 3.5.1.2, 3.5.1.3, 3.5.1.4, 3.5.1.5, 3.5.1.6, 3.5.1.12, 3.5.1.19, 3.5.1.20, 3.5.1.29, 3.5.1.30, 3.5.1.35, 3.5.1.38, 3.5.1.42, 3.5.1.43, 3.5.1.44 | - | -
rxn07059 | NH3 + Amide => H2O + H+ + Amidines | cytosol | 3.5.3.5, 3.5.3.6, 3.5.3.9, 3.5.3.12, 3.5.3.13 | - | -
NADH:quinone oxidoreductase | NADH + H+ + Chinone => NAD + Quinol | cytosol | 1.6.5.2 | - | -
rxn07846 | 2 GTP <=> 2 PPi + cdiGMP | cytosol | 4.6.1.- | - | -
3-oxoacyl-[acyl-carrier-protein] reductase (n-C12:1) | NADPH + H+ + 3-oxo-cis-dodec-5-enoyl-[acyl-carrier protein] => NADP + (R)-3-hydroxy-cis-dodec-5-enoyl-[acyl-carrier protein] | cytosol | 1.1.1.100 | - | -
3-oxoacyl-[acyl-carrier-protein] reductase (n-C14:1) | NADPH + H+ + 3-oxo-cis-myristol-7-eoyl-[acyl-carrier protein] => NADP + (R)-3-hydroxy-cis-myristol-7-eoyl-[acyl-carrier protein] | cytosol | 1.1.1.100 | - | -
3-oxoacyl-[acyl-carrier-protein] reductase (n-C16:1) | NADPH + H+ + 3-oxo-cis-palm-9-eoyl-[acyl-carrier protein] => NADP + (R)-3-hydroxy-cis-palm-9-eoyl-[acyl-carrier protein] | cytosol | 1.1.1.100 | - | -
3-oxoacyl-[acyl-carrier-protein] reductase (n-C18:0) | NADPH + H+ + 3-Oxooctadecanoyl-[acyl-carrier protein] => NADP + R-3-Hydroxyoctadecanoyl-acyl-carrierprotein- | cytosol | 1.1.1.100 | - | -
3-oxoacyl-[acyl-carrier-protein] reductase (n-C18:1) | NADPH + H+ + 3-oxo-cis-vacc-11-enoyl-[acyl-carrier protein] => NADP + (R)-3-hydroxy-cis-vacc-11-enoyl-[acyl-carrier protein] | cytosol | 1.1.1.100 | - | -
3-oxoacyl-[acyl-carrier-protein] reductase (n-C4:0) | NADPH + H+ + Acetoacetyl-ACP => NADP + (R)-3-Hydroxyacyl-[acyl-carrier protein] | cytosol | 1.1.1.100 | - | -
Arbutin 6-phosphate glucohydrolase | H2O + Arbutin-6P => D-glucose-6-phosphate + Quinol | cytosol | 3.2.1.86 | - | -
1-tetradecanoyl-sn-glycerol 3-phosphate O-acyltransferase (n-C12:0) | Dodecanoyl-ACP + 1-dodecanoyl-sn-glycerol 3-phosphate => ACP + 1,2-didodecanoyl-sn-glycerol 3-phosphate | cytosol | 2.3.1.51 | - | -
Phosphatidate phosphatase (n-C12:0) | H2O + 1,2-didodecanoyl-sn-glycerol 3-phosphate => Phosphate + H+ + 1,2-Diacyl-sn-glycerol didodecanoyl | cytosol | 3.1.3.4 | - | -
diacylglycerol kinase (n-C12:0) | ATP + 1,2-Diacyl-sn-glycerol didodecanoyl => ADP + 1,2-didodecanoyl-sn-glycerol 3-phosphate | cytosol | 2.7.1.107 | - | -
1-tetradecanoyl-sn-glycerol 3-phosphate O-acyltransferase (n-C14:0) | Myristoyl-ACP + 1-tetradecanoyl-sn-glycerol 3-phosphate => ACP + 1,2-ditetradecanoyl-sn-glycerol 3-phosphate | cytosol | 2.3.1.51 | - | -
1-hexadecanoyl-sn-glycerol 3-phosphate O-acyltransferase (n-C16:0) | Palmitoyl-ACP + 1-hexadecanoyl-sn-glycerol 3-phosphate => ACP + 1,2-dihexadecanoyl-sn-glycerol 3-phosphate | cytosol | 2.3.1.51 | - | -
Phosphatidate phosphatase (n-C16:0) | H2O + 1,2-dihexadecanoyl-sn-glycerol 3-phosphate => Phosphate + H+ + 1,2-Diacyl-sn-glycerol dihexadecanoyl | cytosol | 3.1.3.4 | - | -
diacylglycerol kinase (n-C16:0) | ATP + 1,2-Diacyl-sn-glycerol dihexadecanoyl => ADP + 1,2-dihexadecanoyl-sn-glycerol 3-phosphate | cytosol | 2.7.1.107 | - | -
4-amino-2-methyl-5-phosphomethylpyrimidine synthetase | H2O + NAD + AIR => NADH + 2 Formate + 4 H+ + 4-Amino-5-phosphomethyl-2-methylpyrimidine | cytosol | - | - | -
enoyl-[acyl-carrier-protein] reductase (NADH) (n-C12:1) | NADH + H+ + trans-3-cis-5-dodecenoyl-[acyl-carrier protein] => NAD + cis-dodec-5-enoyl-[acyl-carrier protein] | cytosol | 1.3.1.9 | - | -
enoyl-[acyl-carrier-protein] reductase (NADH) (n-C14:1) | NADH + H+ + trans-3-cis-7-myristoleoyl-[acyl-carrier protein] => NAD + Tetradecenoyl-ACP | cytosol | 1.3.1.9 | - | -
fatty-acyl-ACP hydrolase | H2O + Tetradecenoyl-ACP => H+ + ACP + tetradecenoate | cytosol | 3.1.2.14 | - | -
fatty-acid-CoA ligase (tetradecenoate transport via vectoral Co-A coupling) | ATP + CoA + H+ + tetradecenoate => PPi + AMP + Tetradecenoyl-CoA | cytosol | 6.2.1.3 | - | -
enoyl-[acyl-carrier-protein] reductase (NADH) (n-C16:1) | NADH + H+ + trans-3-cis-9-palmitoleoyl-[acyl-carrier protein] => NAD + Hexadecenoyl-ACP | cytosol | 1.3.1.9 | - | -